A KEGG organism pathway
Organism: Rickettsia prowazekii Dachau (Prokaryotes > Bacteria > Alphaproteobacteria > Rickettsia)
Derived from the reference map by orthology, which does not show that the pathway is active here.

Reactions
* 1D-myo-Inositol 3-phosphate => myo-Inositol. 1D-myo-Inositol 3-phosphate + H2O <=> myo-Inositol + Orthophosphate (R01187, EC 3.1.3.25). Catalysed by myo-inositol-1(or 4)-monophosphatase: MA3_01175.
* Inositol 1-phosphate => myo-Inositol. Inositol 1-phosphate + H2O <=> myo-Inositol + Orthophosphate (R01185, EC 3.1.3.25). Catalysed by myo-inositol-1(or 4)-monophosphatase: MA3_01175.
* myo-Inositol 4-phosphate => myo-Inositol. myo-Inositol 4-phosphate + H2O <=> myo-Inositol + Orthophosphate (R01186, EC 3.1.3.25). Catalysed by myo-inositol-1(or 4)-monophosphatase: MA3_01175.

Compounds on the reference map, across all species
Acetyl-CoA; D-Glucose 6-phosphate; Glycerone phosphate; D-Glyceraldehyde 3-phosphate; myo-Inositol; D-Glucuronate; 3-Oxopropanoate; D-Tagaturonate; 1,2-Diacyl-sn-glycerol; 2,4,6/3,5-Pentahydroxycyclohexanone; Inositol 1-phosphate; 1-Phosphatidyl-D-myo-inositol; Phytic acid; 1D-myo-Inositol 1,4-bisphosphate; 1D-myo-Inositol 1,3,4-trisphosphate; D-myo-Inositol 1,4,5-trisphosphate; 1D-myo-Inositol 1,3,4,5-tetrakisphosphate; 1-Phosphatidyl-1D-myo-inositol 4-phosphate; 1D-myo-Inositol 1,3,4,5,6-pentakisphosphate; myo-Inositol 4-phosphate; D-Bornesitol; L-Bornesitol; 1D-myo-Inositol 3-phosphate; D-myo-Inositol 1,3-bisphosphate; D-myo-Inositol 3,4-bisphosphate; 3D-3,5/4-Trihydroxycyclohexane-1,2-dione; 1D-myo-Inositol 1,3,4,6-tetrakisphosphate; 1D-myo-Inositol 3,4,5,6-tetrakisphosphate; 1-Phosphatidyl-1D-myo-inositol 3-phosphate; D-myo-Inositol 1,2,4,5,6-pentakisphosphate; Inositol 1,2,3,5,6-pentakisphosphate; 1-Phosphatidyl-D-myo-inositol 4,5-bisphosphate; Phosphatidylinositol-3,4,5-trisphosphate; scyllo-Inositol; 2-Deoxy-5-keto-D-gluconic acid; 2-Deoxy-5-keto-D-gluconic acid 6-phosphate; 1-Diphosinositol pentakisphosphate; 5-PP-InsP5; 1-Phosphatidyl-1D-myo-inositol 3,4-bisphosphate; 1D-myo-Inositol 1,4,5,6-tetrakisphosphate; 1-Phosphatidyl-1D-myo-inositol 3,5-bisphosphate; 1-Phosphatidyl-1D-myo-inositol 5-phosphate; 5-Deoxy-D-glucuronate; CDP-1L-myo-inositol; Bis(1L-myo-inositol)-3,1'-phosphate 1-phosphate; 1D-chiro-Inositol; 1-Keto-D-chiro-inositol; 1D-myo-Inositol 1,5-bis(diphosphate) 2,3,4,6-tetrakisphosphate; 3-Dehydro-scyllo-inosose; 5-Dehydro-L-gluconate

The pathway described above: Inositol phosphate metabolism - Rickettsia prowazekii Dachau
KEGG pathway rpz00562
Class: Metabolism > Carbohydrate metabolism

Related pathways
* Glycolysis / Gluconeogenesis; Citrate cycle (TCA cycle); Glycerophospholipid metabolism
